Aldosterone-regulated sodium reabsorption - Felis catus (domestic cat)
KEGG pathway fca04960
Organism: Felis catus (domestic cat) (Eukaryotes > Animals > Mammals > Carnivora)
The steps and any description are KEGG's general ones. This genome's genes are matched to them by orthology.
Class: Organismal Systems > Excretory system

Sodium transport across the tight epithelia of Na+ reabsorbing tissues such as the distal part of the kidney nephron and colon is the major factor determining total-body Na+ levels, and thus, long-term blood pressure. Aldosterone plays a major role in sodium and potassium metabolism by binding to epithelial mineralocorticoid receptors (MR) in the renal collecting duct cells localized in the distal nephron, promoting sodium resorption and potassium excretion. Aldosterone enters a target cell and binds MR, which translocates into the nucleus and regulates gene transcription. Activation of MR leads to increased expression of Sgk-1, which phosphorylates Nedd4-2, an ubiquitin-ligase which targets ENAC to proteosomal degradation. Phosphorylated Nedd4-2 dissociates from ENAC, increasing its apical membrane abundance. Activation of MR also leads to increased expression of Na+/K+-ATPase, thus causing a net increase in sodium uptake from the renal filtrate. The specificity of MR for aldosterone is provided by 11beta-HSD2 by the rapid conversion of cortisol to cortisone in renal cortical collecting duct cells. Recently, besides genomic effects mediated by activated MR, rapid aldosterone actions that are independent of translation and transcription have been documented.

Interactions and regulation (reference wiring, genes placed by orthology):
* Key: -> activation, -| inhibition, => induced expression, =| repressed expression, --- binding, -+- dissociation, ..> indirect effect, -/- lost interaction, ... state change.
* Cortisol -> NR3C2
* NR3C2 => SCNN1A/SCNN1B/SCNN1G; SGK1; KRAS; FXYD4/101088462 [FXYD4]; ATP1A3 group (ATP1A3, ATP1A1, ATP1A4, ATP1B1, ATP1B4, ATP1B3, ATP1B2, FXYD2, 101096785 [ATP1A])
* SGK1 -> KCNJ1
* SGK1 -| NEDD4L (phosphorylation)
* NEDD4L ubiquitinates SCNN1A/SCNN1B/SCNN1G
* KRAS -> PIK3R1 group (PIK3R1, PIK3R3, PIK3R2, PIK3CB, PIK3CD, PIK3CA) (indirect effect)
* PIK3R1 group -> Phosphatidylinositol-3,4,5-trisphosphate
* Phosphatidylinositol-3,4,5-trisphosphate -> PDPK1
* PDPK1 -> SGK1 (phosphorylation)
* Aldosterone -> NR3C2
* SFN --- NEDD4L
* INS -> INSR
* INSR -> IRS1
* IRS1 -> PIK3R1 group
* IGF1 -> INSR

Genes:
* HSD11B2 (100529249): corticosteroid 11-beta-dehydrogenase isozyme 2 [K00071; EC 1.1.1.-]
* PIK3CB (101091892): LOW QUALITY PROTEIN: phosphatidylinositol 4,5-bisphosphate 3-kinase catalytic subunit beta isoform [K00922; EC 2.7.1.153]
* PIK3CD (101094274): phosphatidylinositol 4,5-bisphosphate 3-kinase catalytic subunit delta isoform isoform X1 [K00922; EC 2.7.1.153]
* PIK3CA (101097413): phosphatidylinositol 4,5-bisphosphate 3-kinase catalytic subunit alpha isoform [K00922; EC 2.7.1.153]
* FXYD2 (101087093): sodium/potassium-transporting ATPase subunit gamma isoform X2 [K01538]
* ATP1A3 (101083636): sodium/potassium-transporting ATPase subunit alpha-3 isoform X1 [K01539; EC 7.2.2.13]
* ATP1A1 (101083695): sodium/potassium-transporting ATPase subunit alpha-1 [K01539; EC 7.2.2.13]
* ATP1A4 (101096375): sodium/potassium-transporting ATPase subunit alpha-4 isoform X1 [K01539; EC 7.2.2.13]
* 101096785: sodium/potassium-transporting ATPase subunit alpha-2 [K01539; EC 7.2.2.13]
* ATP1B1 (101081858): sodium/potassium-transporting ATPase subunit beta-1 [K01540]
* ATP1B4 (101087210): LOW QUALITY PROTEIN: protein ATP1B4 [K01540]
* ATP1B3 (101097586): sodium/potassium-transporting ATPase subunit beta-3 [K01540]
* ATP1B2 (101100258): sodium/potassium-transporting ATPase subunit beta-2 isoform X3 [K01540]
* PIK3R1 (100271864): phosphatidylinositol 3-kinase regulatory subunit alpha isoform X3 [K02649]
* PIK3R3 (101093286): phosphatidylinositol 3-kinase regulatory subunit gamma isoform X1 [K02649]
* PIK3R2 (101093586): phosphatidylinositol 3-kinase regulatory subunit beta [K02649]
* PRKCA (101086433): protein kinase C alpha type isoform X1 [K02677; EC 2.7.11.13]
* MAPK1 (101087614): mitogen-activated protein kinase 1 [K04371; EC 2.7.11.24]
* MAPK3 (101087958): mitogen-activated protein kinase 3 [K04371; EC 2.7.11.24]
* INS (493804): insulin precursor [K04526]
* INSR (100127108): insulin receptor isoform X1 [K04527; EC 2.7.10.1]
* SCNN1A (101091122): amiloride-sensitive sodium channel subunit alpha [K04824]
* SCNN1B (101099767): amiloride-sensitive sodium channel subunit beta [K04825]
* SCNN1G (101100020): amiloride-sensitive sodium channel subunit gamma isoform X1 [K04827]
* KCNJ1 (101091140): ATP-sensitive inward rectifier potassium channel 1 isoform X2 [K04995]
* IGF1 (101101237): insulin-like growth factor I isoform X3 [K05459]
* PDPK1 (101101686): 3-phosphoinositide-dependent protein kinase 1 isoform X2 [K06276; EC 2.7.11.1]
* SFN (101087501): 14-3-3 protein sigma [K06644]
* KRAS (751104): GTPase KRas [K07827]
* NR3C2 (101081977): mineralocorticoid receptor isoform X2 [K08555]
* SGK1 (101098954): serine/threonine-protein kinase Sgk1 isoform X4 [K13302; EC 2.7.11.1]
* NEDD4L (101088369): E3 ubiquitin-protein ligase NEDD4-like isoform X13 [K13305; EC 2.3.2.26]
* NHERF2 (101082539): sodium/hydrogen exchange regulatory cofactor NHE-RF2 [K13358]
* 101088462: FXYD domain containing ion transport regulator 4 [K13359]
* FXYD4 (109492905): FXYD domain containing ion transport regulator 4 [K13359]
* IRS1 (101087257): insulin receptor substrate 1 [K16172]
* PRKCB (101088970): protein kinase C beta type isoform X3 [K19662; EC 2.7.11.13]
* PRKCG (101082196): protein kinase C gamma type [K19663; EC 2.7.11.13]
